D-glycero-D-manno-heptose 7-phosphate biosynthesis in Mixta gaviniae

Class: Carbohydrate biosynthesis. Proteins placed by automatic annotation (unreviewed entries).

Sub-pathway: D-glycero-alpha-D-manno-heptose 7-phosphate and D-glycero-beta-D-manno-heptose 7-phosphate from sedoheptulose 7-phosphate
Step 1 of 1: D-sedoheptulose-7-phosphate isomerase (EC 5.3.1.28). Genes: gmhA (C2E15_05140, A0A1X1DY51)
  2 D-sedoheptulose 7-phosphate = D-glycero-alpha-D-manno-heptose 7-phosphate + D-glycero-beta-D-manno-heptose 7-phosphate [RHEA:27489]
